Carbohydrate-active enzymes of one genome, by CAZy family (locus or protein name [GenBank protein]).
Glycoside Hydrolases (GH) in 33 proteins; GlycosylTransferases (GT) in 68 proteins; Carbohydrate Esterases (CE) in 6 proteins; Carbohydrate-Binding Modules (CBM) in 2 proteins

GH2 (1): NWE54_17865 [UZF85680.1]
GH3 (3): NWE54_10425 (NagZ) [UZF89164.1]; NWE54_03655 [UZF87894.1]; NWE54_25630 (BglX) [UZF87089.1]
GH5 (2): NWE54_25645 [UZF87092.1]; NWE54_17920 [UZF85689.1]
GH15 (1): NWE54_01340 [UZF87468.1]
GH19 (1): NWE54_17230 [UZF85558.1]
GH23 (8): NWE54_27665 [UZF90068.1]; NWE54_11115 [UZF89291.1]; NWE54_19785 [UZF86033.1]; NWE54_27715 [UZF90078.1]; NWE54_05095 [UZF88169.1]; NWE54_13230 [UZF89678.1]; NWE54_03860 [UZF87932.1]; NWE54_11675 [UZF89391.1]
GH25 (1): NWE54_10620 [UZF89197.1]
GH31 (1): NWE54_04385 [UZF88030.1]
GH63 (1): NWE54_09830 [UZF89053.1]
GH102 (1): NWE54_21480 [UZF86330.1]
GH103 (2): NWE54_13950 [UZF84940.1]; NWE54_16280 [UZF85381.1]
GH108 (1): NWE54_04260 (fragment) [UZF88008.1]
GH130 (2): NWE54_00010 [UZF87227.1]; NWE54_23500 [UZF86691.1]
GH176 (2): NWE54_00105 [UZF89937.1]; NWE54_09545 [UZF89002.1]
GH186 (6): NWE54_20245 [UZF86116.1]; NWE54_19545 [UZF89859.1]; NWE54_26560 (fragment) [UZF90116.1]; NWE54_00045 [UZF87234.1]; NWE54_25635 [UZF87090.1]; NWE54_08290 [UZF88775.1]
GT1 (2): NWE54_16820 [UZF85482.1]; NWE54_16885 [UZF85494.1]
GT2 (17): NWE54_25820 [UZF87125.1]; NWE54_14635 (MdoH) [UZF85070.1]; NWE54_25795 [UZF87121.1]; NWE54_08285 (MdoH) [UZF89741.1]; NWE54_02550 [UZF87688.1]; NWE54_12355 [UZF89521.1]; NWE54_05850 [UZF89728.1]; NWE54_23580 [UZF86707.1]; NWE54_25735 [UZF87110.1]; NWE54_12410 [UZF89528.1]; NWE54_24945 [UZF86963.1]; NWE54_14270 [UZF85004.1]; NWE54_25685 [UZF87100.1]; NWE54_00285 [UZF87276.1]; NWE54_22310 [UZF86481.1]; NWE54_18985 [UZF85887.1]; NWE54_27225 [UZF90199.1]
GT2+GT4 (1): NWE54_24940 [UZF89923.1]
GT4 (26): NWE54_02440 [UZF87668.1]; NWE54_18435 [UZF85782.1]; NWE54_24950 [UZF86964.1]; NWE54_00015 [UZF87228.1]; NWE54_09550 (fragment) [UZF89003.1]; NWE54_17905 [UZF85686.1]; NWE54_18975 [UZF85885.1]; NWE54_00110 (fragment) [UZF87246.1]; NWE54_08840 [UZF88873.1]; NWE54_25660 [UZF87095.1]; NWE54_17925 [UZF85690.1]; NWE54_00340 [UZF87287.1]; NWE54_00300 [UZF87279.1]; NWE54_19010 [UZF85892.1]; NWE54_05445 [UZF88233.1]; NWE54_12605 [UZF89562.1]; NWE54_00310 [UZF87281.1]; NWE54_14650 [UZF85073.1]; NWE54_25005 [UZF86974.1]; NWE54_25800 [UZF87122.1]; NWE54_16825 [UZF85483.1]; NWE54_23505 [UZF86692.1]; NWE54_16875 [UZF85492.1]; NWE54_25655 [UZF87094.1]; NWE54_23585 (fragment) [UZF86708.1]; NWE54_18960 [UZF85882.1]
GT4+GT2+GT4 (1): NWE54_00485 [UZF87312.1]
GT19 (1): NWE54_07415 (LpxB) [UZF88610.1]
GT20 (1): NWE54_01350 (fragment) [UZF87470.1]
GT21 (1): NWE54_02485 [UZF87676.1]
GT26 (2): NWE54_25810 [UZF87124.1]; NWE54_21680 [UZF86366.1]
GT28 (1): NWE54_13150 (MurG) [UZF89664.1]
GT30 (1): NWE54_01960 [UZF87582.1]
GT51 (5): NWE54_08985 [UZF88900.1]; NWE54_18335 (PbpC) [UZF85763.1]; NWE54_16145 (MtgA) [UZF89825.1]; NWE54_02645 [UZF87706.1]; NWE54_23095 [UZF86624.1]
GT119 (1): NWE54_13155 [UZF89665.1]
GT121 (1): NWE54_23575 [UZF86706.1]
GTnc (5): NWE54_18965 [UZF85883.1]; NWE54_24970 [UZF86968.1]; NWE54_02250 [UZF87635.1]; NWE54_00425 [UZF87303.1]; NWE54_00345 [UZF87288.1]
CE4 (3): NWE54_12705 (PuuE) [UZF89581.1]; NWE54_26975 (PuuE) [UZF90182.1]; NWE54_14925 [UZF85123.1]
CE9 (2): NWE54_20480 (fragment) [UZF86160.1]; NWE54_16545 (NagA) (fragment) [UZF85432.1]
CE11 (1): NWE54_13105 (LpxC) [UZF89656.1]
CBM50 (2): NWE54_12670 (LysM) [UZF89575.1]; NWE54_10370 [UZF89153.1]

The entry described above is Bosea sp. NBC_00436.